Phenylalanine, tyrosine and tryptophan biosynthesis - Thalassospira lucentensis
KEGG pathway tlu00400
Organism: Thalassospira lucentensis (Prokaryotes > Bacteria > Alphaproteobacteria > Thalassospira)
The steps and any description are KEGG's general ones. This genome's genes are matched to them by orthology.
Class: Metabolism > Amino acid metabolism

Shikimate pathway, phosphoenolpyruvate + erythrose-4P => chorismate (module M00022, complete in this genome):
Step 1: Phosphoenolpyruvate + D-Erythrose 4-phosphate => 2-Dehydro-3-deoxy-D-arabino-heptonate 7-phosphate. Phosphoenolpyruvate + D-Erythrose 4-phosphate + H2O <=> 2-Dehydro-3-deoxy-D-arabino-heptonate 7-phosphate + Orthophosphate (R01826, EC 2.5.1.54). Catalysed by 3-deoxy-7-phosphoheptulonate synthase: R1T41_12030.
Step 2: 2-Dehydro-3-deoxy-D-arabino-heptonate 7-phosphate => 3-Dehydroquinate. 2-Dehydro-3-deoxy-D-arabino-heptonate 7-phosphate <=> 3-Dehydroquinate + Orthophosphate (R03083, EC 4.2.3.4). Catalysed by 3-dehydroquinate synthase: aroB (R1T41_10490).
Step 3: 3-Dehydroquinate <=> 3-Dehydroshikimate. 3-Dehydroquinate <=> 3-Dehydroshikimate + H2O (R03084, EC 4.2.1.10). Catalysed by 3-dehydroquinate dehydratase II: R1T41_08990, aroQ (R1T41_20915).
Step 4: 3-Dehydroshikimate <=> Shikimate. Shikimate + NADP+ <=> 3-Dehydroshikimate + NADPH + H+ (R02413, EC 1.1.1.25). Catalysed by shikimate dehydrogenase: R1T41_07675.
Step 5: Shikimate => Shikimate 3-phosphate. ATP + Shikimate <=> ADP + Shikimate 3-phosphate (R02412, EC 2.7.1.71). Catalysed by shikimate kinase: R1T41_10485.
Step 6: Shikimate 3-phosphate <=> 5-O-(1-Carboxyvinyl)-3-phosphoshikimate. Phosphoenolpyruvate + Shikimate 3-phosphate <=> Orthophosphate + 5-O-(1-Carboxyvinyl)-3-phosphoshikimate (R03460, EC 2.5.1.19). Catalysed by 3-phosphoshikimate 1-carboxyvinyltransferase: aroA (R1T41_08505).
Step 7: 5-O-(1-Carboxyvinyl)-3-phosphoshikimate => Chorismate. 5-O-(1-Carboxyvinyl)-3-phosphoshikimate <=> Chorismate + Orthophosphate (R01714, EC 4.2.3.5). Catalysed by chorismate synthase: aroC (R1T41_15270).

Tryptophan biosynthesis, chorismate => tryptophan (module M00023, complete in this genome):
Step 1: Chorismate => Anthranilate. Chorismate + Ammonia <=> Anthranilate + Pyruvate + H2O (R00985, EC 4.1.3.27). Catalysed by anthranilate synthase component I: trpE (R1T41_18920); anthranilate synthase component II: R1T41_18930; anthranilate synthase: R1T41_09170. Alternatively: Chorismate + L-Glutamine <=> Anthranilate + Pyruvate + L-Glutamate (R00986, EC 4.1.3.27). Catalysed by anthranilate synthase component I: trpE; anthranilate synthase component II: R1T41_18930; anthranilate synthase: R1T41_09170.
Step 2: Anthranilate <=> N-(5-Phospho-D-ribosyl)anthranilate. N-(5-Phospho-D-ribosyl)anthranilate + Diphosphate <=> Anthranilate + 5-Phospho-alpha-D-ribose 1-diphosphate (R01073, EC 2.4.2.18). Catalysed by anthranilate phosphoribosyltransferase: trpD (R1T41_18935).
Step 3: N-(5-Phospho-D-ribosyl)anthranilate <=> 1-(2-Carboxyphenylamino)-1-deoxy-D-ribulose 5-phosphate (R03509, EC 5.3.1.24). Catalysed by phosphoribosylanthranilate isomerase: R1T41_09180.
Step 4: 1-(2-Carboxyphenylamino)-1-deoxy-D-ribulose 5-phosphate <=> Indoleglycerol phosphate. 1-(2-Carboxyphenylamino)-1-deoxy-D-ribulose 5-phosphate <=> Indoleglycerol phosphate + CO2 + H2O (R03508, EC 4.1.1.48). Catalysed by indole-3-glycerol phosphate synthase: trpC (R1T41_18940).
Step 5: Indoleglycerol phosphate <=> L-Tryptophan. L-Serine + Indoleglycerol phosphate <=> L-Tryptophan + D-Glyceraldehyde 3-phosphate + H2O (R02722, EC 4.2.1.20). Catalysed by tryptophan synthase alpha chain: trpA (R1T41_07185); tryptophan synthase beta chain: trpB (R1T41_07180).

Tyrosine biosynthesis, chorismate => arogenate => tyrosine (module M00040, partly present):
Step 1: Chorismate <=> Prephenate (R01715, EC 5.4.99.5). Catalysed by chorismate mutase / prephenate dehydratase: R1T41_05310.
Step 2: Prephenate => L-Arogenate. Reaction R01731. No gene is listed for this step.
Step 3: L-Arogenate => L-Tyrosine. L-Arogenate + NAD+ <=> L-Tyrosine + CO2 + NADH + H+ (R00732, EC 1.3.1.43). Catalysed by cyclohexadieny/prephenate dehydrogenase: R1T41_05300.

Further reactions:
- Prephenate => Phenylpyruvate. Prephenate <=> Phenylpyruvate + H2O + CO2 (R01373, EC 4.2.1.51). Catalysed by prephenate dehydratase: R1T41_06095; chorismate mutase / prephenate dehydratase: R1T41_05310.
- Phenylpyruvate <=> L-Phenylalanine. L-Phenylalanine + 2-Oxoglutarate <=> Phenylpyruvate + L-Glutamate (R00694, EC 2.6.1.1, 2.6.1.9). Catalysed by aspartate aminotransferase: R1T41_03950; histidinol-phosphate aminotransferase: hisC (R1T41_05305).
- Prephenate <=> 3-(4-Hydroxyphenyl)pyruvate. Prephenate + NAD+ <=> 3-(4-Hydroxyphenyl)pyruvate + CO2 + NADH + H+ (R01728, EC 1.3.1.12). Catalysed by cyclohexadieny/prephenate dehydrogenase: R1T41_05300.
- 3-(4-Hydroxyphenyl)pyruvate <=> L-Tyrosine. L-Tyrosine + 2-Oxoglutarate <=> 3-(4-Hydroxyphenyl)pyruvate + L-Glutamate (R00734, EC 2.6.1.1, 2.6.1.9). Catalysed by aspartate aminotransferase: R1T41_03950; histidinol-phosphate aminotransferase: hisC.
- L-Arogenate => L-Phenylalanine. L-Arogenate <=> L-Phenylalanine + H2O + CO2 (R00691, EC 4.2.1.51). Catalysed by prephenate dehydratase: R1T41_06095; chorismate mutase / prephenate dehydratase: R1T41_05310.
- 3-Dehydroshikimate => 3,4-Dihydroxybenzoate. 3-Dehydroshikimate <=> 3,4-Dihydroxybenzoate + H2O (R01627, EC 4.2.1.118). Catalysed by 3-dehydroshikimate dehydratase: R1T41_08985.
- Shikimate <=> 3-Dehydroshikimate. Shikimate + NAD+ <=> 3-Dehydroshikimate + NADH + H+ (R06847, EC 1.1.1.24). Catalysed by quinate/shikimate dehydrogenase (NAD+): R1T41_08975.
- Indoleglycerol phosphate <=> Indole. Indoleglycerol phosphate <=> Indole + D-Glyceraldehyde 3-phosphate (R02340, EC 4.2.1.20). Catalysed by tryptophan synthase alpha chain: trpA; tryptophan synthase beta chain: trpB.
- Indole => L-Tryptophan. L-Serine + Indole <=> L-Tryptophan + H2O (R00674, EC 4.2.1.20). Catalysed by tryptophan synthase alpha chain: trpA; tryptophan synthase beta chain: trpB.
- L-Phenylalanine => L-Tyrosine. Tetrahydrobiopterin + L-Phenylalanine + Oxygen <=> Dihydrobiopterin + L-Tyrosine + H2O (R01795, EC 1.14.16.1). Catalysed by phenylalanine-4-hydroxylase: phhA (R1T41_05635).
- Quinate <=> 3-Dehydroquinate. Quinate + NAD+ <=> 3-Dehydroquinate + NADH + H+ (R01872, EC 1.1.1.24). Catalysed by quinate/shikimate dehydrogenase (NAD+): R1T41_08975.

Compounds on the reference map, across all species:
Phosphoenolpyruvate; L-Tryptophan; L-Phenylalanine; L-Tyrosine; Anthranilate; 5-Phospho-alpha-D-ribose 1-diphosphate; Phenylpyruvate; 3,4-Dihydroxybenzoate; Chorismate; Prephenate; D-Erythrose 4-phosphate; Quinate; D-Fructose 1,6-bisphosphate; L-Aspartate 4-semialdehyde; Indole; Shikimate; 3-Hydroxybenzoate; L-Arogenate; 3-Dehydroquinate; D-Fructose 1-phosphate; 3-(4-Hydroxyphenyl)pyruvate; 5-O-(1-Carboxyvinyl)-3-phosphoshikimate; 1-(2-Carboxyphenylamino)-1-deoxy-D-ribulose 5-phosphate; 3-Dehydroshikimate; Shikimate 3-phosphate; Indoleglycerol phosphate; N-(5-Phospho-D-ribosyl)anthranilate; 2-Dehydro-3-deoxy-D-arabino-heptonate 7-phosphate; 6-Deoxy-5-ketofructose 1-phosphate; 2-Amino-3,7-dideoxy-D-threo-hept-6-ulosonic acid; L-Homophenylalanine; 2-Oxo-4-phenylbutyric acid; 2-Benzylmalic acid; 3-Benzylmalic acid; (4R,5R)-4,5-Dihydroxycyclohexa-1(6),2-diene-1-carboxylate

Modules complete in this genome:
- Shikimate pathway, phosphoenolpyruvate + erythrose-4P => chorismate (M00022)
- Tryptophan biosynthesis, chorismate => tryptophan (M00023)

Related pathways:
- Glycolysis / Gluconeogenesis; Pentose phosphate pathway; Ubiquinone and other terpenoid-quinone biosynthesis; Tyrosine metabolism; Phenylalanine metabolism; Benzoate degradation; Tryptophan metabolism; Carbon fixation by Calvin cycle; Folate biosynthesis
